Organism: Cucumis sativus
Source: MapMan bin assignment (MapMan store resource 536)

Component VPS22 (1):
csav3_3g005220

Component VPS25 (1):
csav3_3g001280

Component VPS36 (1):
csav3_6g035780

MapMan bin: Vesicle trafficking > endocytic trafficking > ESCRT-mediated sorting > ESCRT-II complex
Identifier: 22.3.1.2
Parent bin: Vesicle trafficking > endocytic trafficking > ESCRT-mediated sorting
Child terms with annotated genes: Vesicle trafficking > endocytic trafficking > ESCRT-mediated sorting > ESCRT-II complex > component VPS22 (1); Vesicle trafficking > endocytic trafficking > ESCRT-mediated sorting > ESCRT-II complex > component VPS25 (1); Vesicle trafficking > endocytic trafficking > ESCRT-mediated sorting > ESCRT-II complex > component VPS36 (1)
